MapMan bin: Cytoskeleton organisation > endoplasmic reticulum-cytoskeleton-plasma membrane interface > contact site protein (VAP27)
Species: Carpinus fangiana
Database: MapMan bin assignment (PLAZA 5.0)
Identifier: 20.7.1
Parent bin: Cytoskeleton organisation > endoplasmic reticulum-cytoskeleton-plasma membrane interface

Genes assigned to this bin (5):
Cfa021154 Cfa015500 Cfa011184 Cfa006503 Cfa011167
